MapMan bin: Chromatin organisation > post-translational histone modification > histone lysine methylation > class-I histone methyltransferase activities > PRC2 histone methylation complex > associated protein factors
Species: Avicennia marina
Database: MapMan bin assignment (PLAZA 5.0)
Identifier: 12.3.3.2.1.2
Parent bin: Chromatin organisation > post-translational histone modification > histone lysine methylation > class-I histone methyltransferase activities > PRC2 histone methylation complex
Child terms with annotated genes: Chromatin organisation > post-translational histone modification > histone lysine methylation > class-I histone methyltransferase activities > PRC2 histone methylation complex > associated protein factors > PRC2-recruiting factor (TRB) (3); Chromatin organisation > post-translational histone modification > histone lysine methylation > class-I histone methyltransferase activities > PRC2 histone methylation complex > associated protein factors > PRC2-VRN-interacting factor (VIN3/VEL) (7); Chromatin organisation > post-translational histone modification > histone lysine methylation > class-I histone methyltransferase activities > PRC2 histone methylation complex > associated protein factors > chromatin-silencing modulator (BLI) (2); Chromatin organisation > post-translational histone modification > histone lysine methylation > class-I histone methyltransferase activities > PRC2 histone methylation complex > associated protein factors > chromatin-silencing modulator (ALP2) (1); Chromatin organisation > post-translational histone modification > histone lysine methylation > class-I histone methyltransferase activities > PRC2 histone methylation complex > associated protein factors > histone H3 methylation reader (PWO) (5); Chromatin organisation > post-translational histone modification > histone lysine methylation > class-I histone methyltransferase activities > PRC2 histone methylation complex > associated protein factors > histone H3 demethylase (ICU11/CP) (1)

Chromatin organisation > post-translational histone modification > histone lysine methylation > class-I histone methyltransferase activities > PRC2 histone methylation complex > associated protein factors > PRC2-recruiting factor (TRB) (3):
- MSTRG.16676
- MSTRG.23666
- MSTRG.20221

Chromatin organisation > post-translational histone modification > histone lysine methylation > class-I histone methyltransferase activities > PRC2 histone methylation complex > associated protein factors > PRC2-VRN-interacting factor (VIN3/VEL) (7):
- MSTRG.10740
- MSTRG.17164
- MSTRG.19712
- MSTRG.26217
- MSTRG.28182
- MSTRG.4909
- MSTRG.6225

Chromatin organisation > post-translational histone modification > histone lysine methylation > class-I histone methyltransferase activities > PRC2 histone methylation complex > associated protein factors > chromatin-silencing modulator (BLI) (2):
- MSTRG.9840
- MSTRG.4198

Chromatin organisation > post-translational histone modification > histone lysine methylation > class-I histone methyltransferase activities > PRC2 histone methylation complex > associated protein factors > chromatin-silencing modulator (ALP2) (1):
MSTRG.31

Chromatin organisation > post-translational histone modification > histone lysine methylation > class-I histone methyltransferase activities > PRC2 histone methylation complex > associated protein factors > histone H3 methylation reader (PWO) (5):
MSTRG.11007, MSTRG.9493, MSTRG.22608, MSTRG.26935, MSTRG.8580

Chromatin organisation > post-translational histone modification > histone lysine methylation > class-I histone methyltransferase activities > PRC2 histone methylation complex > associated protein factors > histone H3 demethylase (ICU11/CP) (1):
- MSTRG.7634
